pyrimidine deoxyribonucleotide phosphorylation

Organism: Elaeis guineensis
Source: OilpalmCyc enzyme list, placed on PMN pathways by enzyme name (computationally predicted pathway/genome database)

Reaction steps:
1. ATP + dCMP => ADP + dCDP (EC 2.7.4.25, 2.7.4.14, 2.7.4.13; RXN-7913)
   enzyme: dCMP kinase, encoded by p5.00_sc00013_p0125, p5.00_sc00013_p0126
2. ATP + dCDP => ADP + dCTP (EC 2.7.4.6; DCDPKIN-RXN)
   no enzyme is linked to this step in the database
3. ATP + dTMP => ADP + dTDP (EC 2.7.4.12, 2.7.4.13, 2.7.4.9; DTMPKI-RXN)
   enzyme: dTMP kinase, encoded by p5.00_sc00025_p0177, p5.00_sc01664_p0001
4. ATP + dTDP => ADP + dTTP (EC 2.7.4.6; DTDPKIN-RXN)
   no enzyme is linked to this step in the database

Genes (4): p5.00_sc00013_p0125, p5.00_sc00013_p0126, p5.00_sc00025_p0177, p5.00_sc01664_p0001

Identifier: PWY-7197
Pathway class: Metabolic Clusters; Pyrimidine Nucleotide Salvage
Part of: superpathway of pyrimidine deoxyribonucleoside salvage
Evidence in the reference record: experimental

Summary (from the reference record of this pathway):
General Background Deoxyribonucleotides are synthesised de novo at the diphosphate level through reduction of the 2’-hydroxyl group of the corresponding ribonucleotides (see pyrimidine deoxyribonucleotides de novo biosynthesis I). This reduction is mediated by the key enzyme ribonucleoside-diphosphate reductase. The de novo synthesis of ribonucleotides is very expensive, and organisms have adapted to salvage potential precursors from their environment. Since nucleotides can not be imported into the cell due to the negative charge of the phosphate groups, salvage is limited to free bases and nucleosides. Salvage is very important for many types of organisms and cells. It has been shown that in quiescent or terminally differentiated mammalian cells, resting in the G0 phase, ribonucleotide reductase is not produced due to a block during transcription and the cells rely on salvage for deoxyribonucleotides for DNA repair [PMID 3044582, 1696835]. Similarly, the salvage pathway is the sole provider of deoxyribonucleotides to be used in DNA repair or mitochondrial DNA replication in G1 cells. Studies with the plant Arabidopsis thaliana showed that uracil salvage is necessary for early development [PMID 19563437] and that uridine salvage plays a crucial role in photoassimilate allocation and partioning [PMID 21828290]. The deoxyribonucleosides enter through the cell membrane by facilitated diffusion via a low affinity, high capacity, non-concentrative nucleoside carrier protein with a wide specificity, possessed by almost all animal cells [PMID 3048401]. The next step in the salvage pathway is the phosphorylation of the nucleosides to monophosphates. Once phosphorylation occurs, the nucleotides are trapped intracellularly due to their negative charge. About This Pathway As shown in the pathway pyrimidine deoxyribonucleosides salvage, the deoxyribonucleosides are imported into the cell and phosphorylated by deoxyribonucleoside kinases at the 5' position. The monophosphates are then phosphorylated further to form the triphosphates that are required for DNA synthesis, as described in this pathway. dTMP is phosphorylated to the diphosphate form by a specific dTMP kinase (EC 2.7.4.9), while dCMP is phosphorylated in eukaryotes by the bifunctional UMP/CMP kinase (EC 2.7.4.14) and in prokaryotes by a dedicated (d)CMP kinase (EC 2.7.4.25). Both diphosphates, dUDP and dCDP, are phosphorylated to the triphosphate forms by the broad-substrate range nucleoside-diphosphate kinase (EC 2.7.4.6).
